Organism: Pseudocercospora eumusae. Proteins placed by automatic annotation (unreviewed entries).

Member: glutamate synthase (NADH) (EC 1.4.1.14). Genes: AC578_9637 (A0A139H1D7)
  2 L-glutamate + NAD(+) = L-glutamine + 2-oxoglutarate + NADH + H(+) [RHEA:13753]

Pathway: nitrogen metabolism (energy metabolism) in Pseudocercospora eumusae.
